1,6-anhydro-N-acetylmuramate degradation in Polynucleobacter wuianus

Class: Amino-sugar metabolism. Proteins placed by automatic annotation (unreviewed entries).

Member: anhydro-N-acetylmuramic acid kinase (EC 2.7.1.170). Genes: anmK (A8O14_10515, A0A191UIQ7)
  1,6-anhydro-N-acetyl-beta-muramate + ATP + H2O = N-acetyl-D-muramate 6-phosphate + ADP + H(+) [RHEA:24952]
